L-methionine biosynthesis via de novo pathway in Methylophaga nitratireducenticrescens

Class: Amino-acid biosynthesis. Proteins placed by automatic annotation (unreviewed entries).

Sub-pathway: L-homoserine from L-aspartate
Step 1 of 3: aspartate kinase (EC 2.7.2.4). Genes: Q7A_1662 (I1XJB5)
  L-aspartate + ATP = 4-phospho-L-aspartate + ADP [RHEA:23776]
Step 2 of 3: aspartate-semialdehyde dehydrogenase (EC 1.2.1.11). Genes: asd (Q7A_2199, I1XKU4)
  L-aspartate 4-semialdehyde + phosphate + NADP(+) = 4-phospho-L-aspartate + NADPH + H(+) [RHEA:24284]
Step 3 of 3: homoserine dehydrogenase (EC 1.1.1.3). Genes: Q7A_3064 (I1XN68)
  L-homoserine + NAD(+) = L-aspartate 4-semialdehyde + NADH + H(+) [RHEA:15757]

Sub-pathway: O-succinyl-L-homoserine from L-homoserine
Step 1 of 1: homoserine O-succinyltransferase (EC 2.3.1.46). Genes: metXS (Q7A_686, I1XGL3)
  L-homoserine + succinyl-CoA = O-succinyl-L-homoserine + CoA [RHEA:22008]

Sub-pathway: L-homocysteine from O-succinyl-L-homoserine
Step 1 of 1. Genes: metZ (Q7A_2231, I1XKX2)
  O-succinyl-L-homoserine + hydrogen sulfide = L-homocysteine + succinate [RHEA:27826]

Sub-pathway: L-methionine from L-homocysteine (MetE route)
Step 1 of 1: 5-methyltetrahydropteroyltriglutamate--homocysteine S-methyltransferase (EC 2.1.1.14). Genes: metE (Q7A_321, I1XFL0)
  5-methyltetrahydropteroyltri-L-glutamate + L-homocysteine = tetrahydropteroyltri-L-glutamate + L-methionine [RHEA:21196]

Sub-pathway: L-methionine from L-homocysteine (MetH route)
Step 1 of 1: methionine synthase (EC 2.1.1.13). Genes: Q7A_2990 (I1XMZ6)
  (6S)-5-methyl-5,6,7,8-tetrahydrofolate + L-homocysteine = (6S)-5,6,7,8-tetrahydrofolate + L-methionine [RHEA:11172]
